# Glycerophospholipid metabolism - Dehalococcoides mccartyi BAV1
KEGG pathway deb00564
Organism: Dehalococcoides mccartyi BAV1 (Prokaryotes > Bacteria > Chloroflexota > Dehalococcoides)
Projected from a reference pathway through KEGG orthologs, so not all of it need apply to this organism.
Class: Metabolism > Lipid metabolism

[Reactions]
* Phosphatidate => CDP-diacylglycerol. CTP + Phosphatidate <=> Diphosphate + CDP-diacylglycerol (R01799, EC 2.7.7.41). Catalysed by phosphatidate cytidylyltransferase: DehaBAV1_0354.
* sn-Glycerol 3-phosphate <=> Glycerone phosphate. sn-Glycerol 3-phosphate + NAD+ <=> Glycerone phosphate + NADH + H+ (R00842, EC 1.1.1.94). Catalysed by glycerol-3-phosphate dehydrogenase (NAD(P)+): DehaBAV1_1206.
* sn-Glycerol 3-phosphate <=> Glycerone phosphate. sn-Glycerol 3-phosphate + NADP+ <=> Glycerone phosphate + NADPH + H+ (R00844, EC 1.1.1.94). Catalysed by glycerol-3-phosphate dehydrogenase (NAD(P)+): DehaBAV1_1206.
* sn-Glycerol 3-phosphate => 1-Acyl-sn-glycerol 3-phosphate. Acyl phosphate + sn-Glycerol 3-phosphate <=> 1-Acyl-sn-glycerol 3-phosphate + Orthophosphate (R12241, EC 2.3.1.275). Catalysed by acyl phosphate:glycerol-3-phosphate acyltransferase: DehaBAV1_0008, DehaBAV1_0856, DehaBAV1_1205, DehaBAV1_1357.

[Compounds on the reference map, across all species]
Acyl-CoA; L-Serine; Acetaldehyde; sn-Glycerol 3-phosphate; Glycerone phosphate; Choline; Phosphatidylcholine; Ethanolamine; CDP-diacylglycerol; CDP-choline; Phosphatidylglycerol; Ethanolamine phosphate; Phosphatidylethanolamine; Phosphatidate; CDP-glycerol; CDP-ethanolamine; Choline phosphate; sn-Glycerol 1-phosphate; 1,2-Diacyl-sn-glycerol; sn-Glycero-3-phosphocholine; 1-Acyl-sn-glycerol 3-phosphate; 1-Phosphatidyl-D-myo-inositol; N-Methylethanolamine phosphate; sn-Glycero-3-phosphoethanolamine; Phosphatidyl-N-methylethanolamine; Acetylcholine; Phosphatidylserine; Acylglycerone phosphate; 1-Acylglycerophosphoinositol; L-Serine-phosphoethanolamine; Phosphatidylglycerophosphate; 2-Acyl-sn-glycerol 3-phosphate; 1-Acyl-sn-glycero-3-phosphocholine; 2-Acyl-sn-glycero-3-phosphocholine; Phosphatidyl-N-dimethylethanolamine; 1-Acyl-sn-glycero-3-phosphoethanolamine; 3-(O-Geranylgeranyl)-sn-glycerol 1-phosphate; 2,3-Bis-(O-geranylgeranyl)-sn-glycerol 1-phosphate; 2-Acyl-sn-glycero-3-phosphoethanolamine; 2-Acyl-sn-glycero-3-phosphoserine; Aminoacyl-phosphatidylglycerol; Cardiolipin; Triethanolamine; Diethanolamine; Phosphodimethylethanolamine; CDP-2,3-bis-(O-geranylgeranyl)-sn-glycerol; 1-Acyl-sn-glycero-3-phosphoserine; 1-Acyl-sn-glycero-3-phosphoglycerol; Monolysocardiolipin; Diacylglycerylhomoserine; Diacylglyceryl-N,N,N-trimethylhomoserine; 2,3-Bis-(O-geranylgeranyl)-sn-glycero-1-phospho-L-serine; 2,3-Bis-(O-phytanyl)-sn-glycerol 1-phosphate; Heptaprenylglyceryl phosphate; Heptaprenylglycerol; Diacetylheptaprenylglycerol

[Related pathways]
* Glycolysis / Gluconeogenesis; Glycine, serine and threonine metabolism; Glycerolipid metabolism; Inositol phosphate metabolism; Pyruvate metabolism
